# Tyrosine metabolism - Paenibacillus beijingensis
KEGG pathway pbj00350
Organism: Paenibacillus beijingensis (Prokaryotes > Bacteria > Bacilli > Paenibacillus)
Derived from the reference map by orthology, which does not show that the pathway is active here.
Class: Metabolism > Amino acid metabolism

Reactions
L-Tyrosine <=> 3-(4-Hydroxyphenyl)pyruvate. L-Tyrosine + 2-Oxoglutarate <=> 3-(4-Hydroxyphenyl)pyruvate + L-Glutamate (R00734, EC 2.6.1.1, 2.6.1.9). Catalysed by histidinol-phosphate aminotransferase: VN24_05765, VN24_21320; aspartate aminotransferase: VN24_20665.
Tyramine => 4-Hydroxyphenylacetaldehyde. Tyramine + H2O + Oxygen <=> 4-Hydroxyphenylacetaldehyde + Ammonia + Hydrogen peroxide (R02382, EC 1.4.3.21). Catalysed by primary-amine oxidase: tynA (VN24_01135).
4-Hydroxyphenylacetate => 3,4-Dihydroxyphenylacetate. 4-Hydroxyphenylacetate + Oxygen + NADH + H+ <=> 3,4-Dihydroxyphenylacetate + NAD+ + H2O (R02698, EC 1.14.14.9). Catalysed by 4-hydroxyphenylacetate 3-monooxygenase: VN24_08080, VN24_09465, VN24_09470, VN24_23030, VN24_23040; FAD reductase [NAD(P)H]: VN24_18680, VN24_25630.
Succinate semialdehyde => Succinate. Succinate semialdehyde + NAD+ + H2O <=> Succinate + NADH + H+ (R00713, EC 1.2.1.16). Catalysed by succinate-semialdehyde dehydrogenase / glutarate-semialdehyde dehydrogenase: gabD (VN24_13630), gabD (VN24_17485).
Succinate semialdehyde => Succinate. Succinate semialdehyde + NADP+ + H2O <=> Succinate + NADPH + H+ (R00714, EC 1.2.1.16, 1.2.1.79). Catalysed by succinate-semialdehyde dehydrogenase / glutarate-semialdehyde dehydrogenase: gabD.
Dopamine => 3,4-Dihydroxyphenylacetaldehyde. Dopamine + H2O + Oxygen <=> 3,4-Dihydroxyphenylacetaldehyde + Ammonia + Hydrogen peroxide (R04300, EC 1.4.3.21). Catalysed by primary-amine oxidase: tynA.
3-Hydroxyphenylacetate => 3,4-Dihydroxyphenylacetate. 3-Hydroxyphenylacetate + Oxygen + NADH + H+ <=> 3,4-Dihydroxyphenylacetate + NAD+ + H2O (R03299, EC 1.14.14.9). Catalysed by 4-hydroxyphenylacetate 3-monooxygenase: VN24_08080, VN24_09465, VN24_09470, VN24_23030, VN24_23040; FAD reductase [NAD(P)H]: VN24_18680, VN24_25630.
3,4-Dihydroxyphenylethyleneglycol <=> 3,4-Dihydroxymandelaldehyde. 3,4-Dihydroxyphenylethyleneglycol + NAD+ <=> 3,4-Dihydroxymandelaldehyde + NADH + H+ (R04880, EC 1.1.1.1). Catalysed by acetaldehyde dehydrogenase / alcohol dehydrogenase: VN24_13490; alcohol dehydrogenase, propanol-preferring: VN24_01220.
